L-threonine biosynthesis in Rosistilla ulvae

Class: Amino-acid biosynthesis. Proteins placed by automatic annotation (unreviewed entries).

Sub-pathway: L-threonine from L-aspartate
Step 1 of 5: aspartate kinase (EC 2.7.2.4). Genes: lysC (EC9_34760, A0A517M346)
  L-aspartate + ATP = 4-phospho-L-aspartate + ADP [RHEA:23776]
Step 2 of 5: aspartate-semialdehyde dehydrogenase (EC 1.2.1.11). Genes: asd (EC9_08380, A0A517LVL0)
  L-aspartate 4-semialdehyde + phosphate + NADP(+) = 4-phospho-L-aspartate + NADPH + H(+) [RHEA:24284]
Step 3 of 5: homoserine dehydrogenase (EC 1.1.1.3). Genes: hom (EC9_48150, A0A517M6U2)
  L-homoserine + NADP(+) = L-aspartate 4-semialdehyde + NADPH + H(+) [RHEA:15761]
